Rossellomorea marisflavi SRCM125375

Carbohydrate-active enzymes of this genome, by CAZy family (locus or protein name [GenBank protein]).
Taxonomy ID: 189381
Lineage: cellular organisms; Bacteria; Bacillati; Bacillota; Bacilli; Caryophanales; Bacillaceae; Rossellomorea
Glycoside Hydrolases (GH) in 39 proteins; GlycosylTransferases (GT) in 32 proteins; Polysaccharide Lyases (PL) in 2 proteins; Carbohydrate Esterases (CE) in 12 proteins; Carbohydrate-Binding Modules (CBM) in 20 proteins

GH1
  QU593_00505 [WJV19021.1]
  QU593_00840 [WJV19087.1]
  QU593_02555 [WJV19407.1]
  QU593_00335 [WJV18988.1]
  QU593_02920 [WJV19445.1]
GH4
  QU593_00910 [WJV19101.1]
  QU593_16300 [WJV17689.1]
GH13
  QU593_02100 (TreC) [WJV19325.1]
  QU593_07555 [WJV20286.1]
  QU593_14910 [WJV17439.1]
GH16
  QU593_03050 [WJV21051.1]
GH23
  QU593_09725 [WJV20681.1]
  QU593_14695 [WJV17398.1]
GH28
  QU593_17725 [WJV17952.1]
GH32
  QU593_12065 [WJV16909.1]
  QU593_00755 [WJV19070.1]
  QU593_16665 [WJV17761.1]
GH36
  QU593_03125 [WJV19484.1]
GH38
  QU593_20205 (MngB) [WJV18422.1]
  QU593_02570 [WJV19410.1]
  QU593_02580 [WJV19412.1]
GH42
  QU593_03135 [WJV19486.1]
GH43+CBM91
  QU593_17705 [WJV17948.1]
GH68
  QU593_00750 [WJV19069.1]
GH73
  QU593_02010 [WJV19309.1]
GH105
  QU593_21855 [WJV18716.1]
  QU593_17730 [WJV17953.1]
  QU593_01635 [WJV19237.1]
GH125
  QU593_02575 [WJV19411.1]
GH170
  QU593_16330 [WJV17695.1]
  QU593_03020 [WJV19465.1]
GHnc
  QU593_12220 [WJV16937.1]
  QU593_11685 [WJV16841.1]
GHnc+GT4
  QU593_07860 [WJV20341.1]
GT2
  QU593_01815 [WJV19271.1]
  QU593_10990 [WJV20930.1]
  QU593_03045 [WJV19470.1]
  QU593_02145 [WJV19334.1]
  QU593_12800 [WJV17043.1]
  QU593_03815 [WJV19620.1]
  QU593_09590 [WJV20655.1]
  QU593_12815 [WJV17046.1]
  QU593_02150 [WJV19335.1]
  QU593_02250 [WJV19353.1]
  QU593_12245 [WJV16942.1]
GT4
  QU593_02245 [WJV19352.1]
  QU593_12240 [WJV16941.1]
  QU593_12785 [WJV17040.1]
  QU593_09045 (BshA) [WJV20557.1]
  QU593_02020 [WJV19311.1]
  QU593_12805 [WJV17044.1]
  QU593_02040 [WJV19315.1]
GT5
  QU593_05690 (GlgA) [WJV19944.1]
GT26
  QU593_02035 [WJV19314.1]
GT27
  QU593_12760 [WJV17035.1]
GT28
  QU593_04165 [WJV19685.1]
  QU593_09600 [WJV20656.1]
GT35
  QU593_05695 [WJV19945.1]
GT51
  QU593_09115 [WJV20570.1]
  QU593_06210 [WJV20039.1]
  QU593_01410 [WJV19195.1]
  QU593_05270 [WJV19888.1]
GT119
  QU593_13690 (SpovE) [WJV17211.1]
  QU593_21670 [WJV18679.1]
  QU593_13925 [WJV17255.1]
PL9
  QU593_19020 [WJV18199.1]
  QU593_22035 (fragment) [WJV18752.1]
CE4
  QU593_19665 (PdaA) [WJV18323.1]
  QU593_02340 [WJV19370.1]
  QU593_22080 [WJV18761.1]
  QU593_22220 (PdaB) [WJV18776.1]
  QU593_11420 [WJV21006.1]
  QU593_13000 [WJV21168.1]
  QU593_04170 [WJV19686.1]
CE8
  QU593_17715 (fragment) [WJV17950.1]
CE9
  QU593_05495 (NagA) [WJV19931.1]
CE12
  QU593_01650 [WJV19240.1]
CE14
  QU593_09040 (Bshb1) [WJV21123.1]
CEnc
  QU593_18760 [WJV18149.1]
CBM34+GH13
  QU593_14930 [WJV17443.1]
CBM50
  QU593_00190 [WJV18960.1]
  QU593_04720 [WJV19784.1]
  QU593_08735 [WJV20501.1]
  QU593_06870 (SpoviD) [WJV20160.1]
  QU593_12625 [WJV17011.1]
  QU593_07970 [WJV20362.1]
CBM50+CBM50
  QU593_08705 [WJV20495.1]
  QU593_07930 [WJV20355.1]
  QU593_11705 [WJV16844.1]
CBM50+CBM50+CBM50
  QU593_01975 [WJV19302.1]
  QU593_02140 [WJV19333.1]
CBM50+CBM50+CBM50+GH19
  QU593_02335 [WJV19369.1]
CBM50+CBM50+GH18
  QU593_23040 [WJV18910.1]
CBM66
  QU593_03180 [WJV19495.1]
CBM66+CBM66+CBM66+GH32+CBM13
  QU593_05470 [WJV19927.1]
CBM68+CBM48+GH13
  QU593_06040 (PulA) [WJV20008.1]